L-threonine degradation via oxydo-reductase pathway in Flavobacterium sediminis

Class: Amino-acid degradation. Proteins placed by automatic annotation (unreviewed entries).

Sub-pathway: glycine from L-threonine
Step 2 of 2: glycine C-acetyltransferase (EC 2.3.1.29). Genes: kbl (DI487_06080, A0A2U8QUB2)
  glycine + acetyl-CoA = (2S)-2-amino-3-oxobutanoate + CoA [RHEA:20736]
